(R)-mevalonate biosynthesis in Haloarcula mannanilytica

Class: Metabolic intermediate biosynthesis. Proteins placed by automatic annotation (unreviewed entries).

Sub-pathway: (R)-mevalonate from acetyl-CoA
Step 3 of 3: hydroxymethylglutaryl-CoA reductase (NADPH) (EC 1.1.1.34). Genes: Harman_09990 (A0A4C2EFA3)
  (R)-mevalonate + 2 NADP(+) + CoA = (3S)-3-hydroxy-3-methylglutaryl-CoA + 2 NADPH + 2 H(+) [RHEA:15989]
